Oxidoreductases: acting on diphenols and related substances as donors (EC 1.10) in the metabolic network rhea_SYNE7 of Synechococcus elongatus (strain ATCC 33912 / PCC 7942 / FACHB-805) (Anacystis nidulans R2)

- photosystem II: 2 a plastoquinol + O2 <=> 2 a plastoquinone + 4 hnu + 2 H2O [generic compartment 1]. Genes: Synpcc7942_0424 or  ,  or  , . EC 1.10.3.9
